N(7)-methylguanine-tRNA biosynthesis in Chryseobacterium taklimakanense

Class: tRNA modification. Proteins placed by automatic annotation (unreviewed entries).

Member: tRNA (guanine(46)-N(7))-methyltransferase (EC 2.1.1.33). Genes: trmB (SAMEA4412677_01324, A0A239XCT2)
  guanosine(46) in tRNA + S-adenosyl-L-methionine = N(7)-methylguanosine(46) in tRNA + S-adenosyl-L-homocysteine [RHEA:42708]
